# Solute transport > carrier-mediated transport > APC superfamily > NCS-2 family

Organism: Pisum sativum
Source: MapMan bin assignment (PLAZA 5.0)

Solute transport > carrier-mediated transport > APC superfamily > NCS-2 family > purine transporter (AZG) (2):
- Psat5g065880
- Psat5g141760

Solute transport > carrier-mediated transport > APC superfamily > NCS-2 family > solute transporter (NAT) (15):
Psat0s1428g0040, Psat1g196720, Psat2g085080, Psat2g110920, Psat2g154480, Psat3g041480, Psat4g057400, Psat4g125520, Psat5g037920, Psat5g113960, Psat5g255640, Psat6g011360, Psat6g213680, Psat7g070400, Psat7g191080

Identifier: 24.2.3.3
Parent bin: Solute transport > carrier-mediated transport > APC superfamily
Child terms with annotated genes: Solute transport > carrier-mediated transport > APC superfamily > NCS-2 family > purine transporter (AZG) (2); Solute transport > carrier-mediated transport > APC superfamily > NCS-2 family > solute transporter (NAT) (15)
